Menaquinone biosynthesis in Bacillus spizizenii TU-B-10

Class: Quinol/quinone metabolism. Proteins placed by automatic annotation (unreviewed entries).

Sub-pathway: menaquinol from 1,4-dihydroxy-2-naphthoate
Step 1 of 2: 1,4-dihydroxy-2-naphthoate polyprenyltransferase (EC 2.5.1.74). Genes: menA (GYO_4247, G4NY32)
  an all-trans-polyprenyl diphosphate + 1,4-dihydroxy-2-naphthoate + H(+) = a 2-demethylmenaquinol + CO2 + diphosphate [RHEA:26478]
Step 2 of 2: demethylmenaquinone methyltransferase (EC 2.1.1.163). Genes: menG (GYO_2503, G4NSZ2)
  a 2-demethylmenaquinol + S-adenosyl-L-methionine = a menaquinol + S-adenosyl-L-homocysteine + H(+) [RHEA:42640]

Not placed at a step:
Member: o-succinylbenzoate synthase (EC 4.2.1.113). Genes: menC (GYO_3332, G4NZV5)
  (1R,6R)-6-hydroxy-2-succinyl-cyclohexa-2,4-diene-1-carboxylate = 2-succinylbenzoate + H2O [RHEA:10196]
Member: o-succinylbenzoate--CoA ligase (EC 6.2.1.26). Genes: menE (GYO_3333, G4NZV6)
  2-succinylbenzoate + ATP + CoA = 2-succinylbenzoyl-CoA + AMP + diphosphate [RHEA:17009]
Member: isochorismate synthase (EC 5.4.4.2). Genes: menF (GYO_3337, G4NZW0)
  chorismate = isochorismate [RHEA:18985]
Member: 2-succinyl-5-enolpyruvyl-6-hydroxy-3-cyclohexene-1-carboxylic-acid synthase (EC 2.2.1.9). Genes: menD (GYO_3336, G4NZV9)
  isochorismate + 2-oxoglutarate + H(+) = 5-enolpyruvoyl-6-hydroxy-2-succinyl-cyclohex-3-ene-1-carboxylate + CO2 [RHEA:25593]
Member: 2-succinyl-6-hydroxy-2,4-cyclohexadiene-1-carboxylate synthase (EC 4.2.99.20). Genes: menH (GYO_3335, G4NZV8)
  5-enolpyruvoyl-6-hydroxy-2-succinyl-cyclohex-3-ene-1-carboxylate = (1R,6R)-6-hydroxy-2-succinyl-cyclohexa-2,4-diene-1-carboxylate + pyruvate [RHEA:25597]
Member: 1,4-dihydroxy-2-naphthoyl-CoA synthase (EC 4.1.3.36). Genes: menB (GYO_3334, G4NZV7)
  2-succinylbenzoyl-CoA + H(+) = 1,4-dihydroxy-2-naphthoyl-CoA + H2O [RHEA:26562]
